A KEGG organism pathway
Organism: Sulfurospirillum barnesii (Prokaryotes > Bacteria > Campylobacterota > Sulfurospirillum)
Projected from a reference pathway through KEGG orthologs, so not all of it need apply to this organism.

Reactions
Ubiquinone + NADH + H+ => Ubiquinol + NAD+. Ubiquinone + NADH + H+ + 4 H+ <=> Ubiquinol + NAD+ + 4 H+ (R11945, EC 7.1.1.2). Catalysed by NADH-quinone oxidoreductase subunit A: Sulba_0156, Sulba_0415.

Other genes on the map
Sulba_0157: NADH dehydrogenase subunit
Sulba_0414: NADH dehydrogenase subunit
Sulba_0158: NADH/F420H2 dehydrogenase, subunit

The pathway described above: Oxidative phosphorylation - Sulfurospirillum barnesii
KEGG pathway sba00190
Class: Metabolism > Energy metabolism

Modules complete in this genome
Cytochrome c oxidase, cbb3-type (M00156)
NADH:quinone oxidoreductase, prokaryotes (M00144)
Cytochrome bc1 complex respiratory unit (M00151)
F-type ATPase, prokaryotes and chloroplasts (M00157)
